One subsystem of Corynebacterium-Pseudopelargi (paromita98/RECONSTRUCTION-OF-GENOME-SCALE-METABOLIC-MODEL), a genome-scale metabolic model of Corynebacterium pseudopelargi: 18 reactions and 1 gene.

1. Tryptamine:oxygen oxidoreductase(deaminating)(flavin-containing), EC 1.4.3.4, 1.4.3.9
   H2O + O2 + Tryptamine → H2O2 + NH3 + Indoleacetaldehyde  (cytosol)
   Genes: NZ_CP033898_1_1730893_1732158

2. Tyramine:oxygen oxidoreductase(deaminating)(flavin-containing), EC 1.4.3.4, 1.4.3.9
   H2O + O2 + Tyramine → H2O2 + NH3 + 4-Hydroxyphenylacetaldehyde  (cytosol)
   Genes: NZ_CP033898_1_1730893_1732158

3. Aminoacetone:oxygen oxidoreductase(deaminating)(flavin-containing), EC 1.4.3.4, 1.4.3.9
   H2O + O2 + Aminoacetone → H2O2 + NH3 + 2-Oxopropanal  (cytosol)
   Genes: NZ_CP033898_1_1730893_1732158

4. 4-[(1R)-2-Amino-1-hydroxyethyl]-1,2-benzenediol:oxygen oxidoreductase(deaminating)(flavin-containing), EC 1.4.3.4, 1.4.3.9
   H2O + O2 + Arterenol → H2O2 + NH3 + 3,4-Dihydroxymandelaldehyde  (cytosol)
   Genes: NZ_CP033898_1_1730893_1732158

5. Phenethylamine:oxygen oxidoreductase (deaminating), EC 1.4.3.4, 1.4.3.9
   H2O + O2 + Phenethylamine → H2O2 + NH3 + alpha-Tolualdehyde  (cytosol)
   Genes: NZ_CP033898_1_1730893_1732158

6. 5-Hydroxytryptamine:oxygen oxidoreductase(deaminating)(flavin-containing), EC 1.4.3.4, 1.4.3.9
   H2O + O2 + Serotonin → H2O2 + NH3 + 5-Hydroxyindoleacetaldehyde  (cytosol)
   Genes: NZ_CP033898_1_1730893_1732158

7. 4-[(1R)-1-Hydroxy-2-(methylamino)ethyl]-1,2-benzenediol:oxygen oxidoreductase(deaminating)(flavin-containing), EC 1.4.3.4, 1.4.3.9
   H2O + O2 + L-Adrenaline → H2O2 + Methanamine + 3,4-Dihydroxymandelaldehyde  (cytosol)
   Genes: NZ_CP033898_1_1730893_1732158

8. N-Acetylputrescine:oxygen oxidoreductase(deaminating)(flavin-containing), EC 1.4.3.4, 1.4.3.9
   H2O + O2 + N-Acetylputrescine → H2O2 + NH3 + N4-Acetylaminobutanal  (cytosol)
   Genes: NZ_CP033898_1_1730893_1732158

9. 4-(2-Aminoethyl)-1,2-benzenediol:oxygen oxidoreductase(deaminating)(flavin-containing), EC 1.4.3.4, 1.4.3.9
   H2O + O2 + Dopamine → H2O2 + NH3 + Protocatechuatealdehyde  (cytosol)
   Genes: NZ_CP033898_1_1730893_1732158

10. N-Methylhistamine:oxygen oxidoreductase (deaminating) (copper-containing), EC 1.4.3.4, 1.4.3.9
   H2O + O2 + 3-Methylhistamine → H2O2 + NH3 + Methylimidazoleacetaldehyde  (cytosol)
   Genes: NZ_CP033898_1_1730893_1732158

11. 3-Methoxytyramine:oxygen oxidoreductase (deaminating) (copper-containing), EC 1.4.3.4, 1.4.3.9
   H2O + O2 + 3-Methoxytyramine → H2O2 + NH3 + 3-Methoxy-4-hydroxyphenylacetaldehyde  (cytosol)
   Genes: NZ_CP033898_1_1730893_1732158

12. L-Normetanephrine:oxygen oxidoreductase (deaminating) (copper-containing), EC 1.4.3.4, 1.4.3.9
   H2O + O2 + L-Normetanephrine → H2O2 + NH3 + 3-Methoxy-4-hydroxyphenylglycolaldehyde  (cytosol)
   Genes: NZ_CP033898_1_1730893_1732158

13. L-Metanephrine:oxygen oxidoreductase (deaminating) (flavin-containing), EC 1.4.3.4, 1.4.3.9
   H2O + O2 + L-Metanephrine → H2O2 + Methanamine + 3-Methoxy-4-hydroxyphenylglycolaldehyde  (cytosol)
   Genes: NZ_CP033898_1_1730893_1732158

14. 3-Hydroxykynurenamine:oxygen oxidoreductase(deaminating)(flavin-containing), EC 1.4.3.4, 1.4.3.9
   O2 + 3-Hydroxykynurenamine → H2O2 + NH3 + Quinoline-4,8-diol  (cytosol)
   Genes: NZ_CP033898_1_1730893_1732158

15. 5-Hydroxykynurenamine:oxygen oxidoreductase(deaminating)(flavin-containing), EC 1.4.3.4, 1.4.3.9
   O2 + 5-Hydroxykynurenamine → H2O2 + NH3 + Quinoline-4,6-diol  (cytosol)
   Genes: NZ_CP033898_1_1730893_1732158

16. didemethylcitalopram:oxygen oxidoreductase(deaminating)(flavin-containing), EC 1.4.3.4, 1.4.3.9
   H2O + O2 + Didemethylcitalopram → H2O2 + NH3 + Citalopram aldehyde  (cytosol)
   Genes: NZ_CP033898_1_1730893_1732158

17. Citalopram:oxygen oxidoreductase(deaminating)(flavin-containing), EC 1.4.3.4, 1.4.3.9
   H2O + O2 + Citalopram → H2O2 + Citalopram aldehyde + (CH3)2NH  (cytosol)
   Genes: NZ_CP033898_1_1730893_1732158

18. Demethylcitalopram:oxygen oxidoreductase(deaminating)(flavin-containing), EC 1.4.3.4, 1.4.3.9
   H2O + O2 + Demethylcitalopram → H2O2 + Methanamine + Citalopram aldehyde  (cytosol)
   Genes: NZ_CP033898_1_1730893_1732158

Subsystem: melatonin degradation II